Organism: Panicum hallii
Source: MapMan bin assignment (PLAZA 5.0)

Genes assigned to this bin (1):
- Pahal.2G039000

MapMan bin: Photosynthesis > photophosphorylation > photosystem II > repair and reassembly cycle > assembly factor (MET1)
Identifier: 1.1.1.4.7
Parent bin: Photosynthesis > photophosphorylation > photosystem II > repair and reassembly cycle
